L-threonine degradation via oxydo-reductase pathway in Cochleicola gelatinilyticus

Class: Amino-acid degradation. Proteins placed by automatic annotation (unreviewed entries).

Sub-pathway: glycine from L-threonine
Step 2 of 2: glycine C-acetyltransferase (EC 2.3.1.29). Genes: kbl (ULVI_06125, A0A167J424)
  glycine + acetyl-CoA = (2S)-2-amino-3-oxobutanoate + CoA [RHEA:20736]
